Lactobacillus rogosae strain ATCC 27753 (Tjmoutinho/Lactobacillus): Glyoxylate and dicarboxylate metabolism
Organism: [Lactobacillus] rogosae
7 reactions and 10 genes.
The model file names no subsystems; reactions are grouped by the subsystem or pathway that their identifiers have in BiGG, VMH, KEGG or MetaCyc, so a group may be only a fragment of its pathway.

1. (R,R)-tartrate hydro-lyase (oxaloacetate-forming) (rxn00245_c), EC 4.2.1.32
   Tartrate => H2O + Oxaloacetate  (cytosol)
   Genes: (706562_._3_._peg_._1197 or 706562_._3_._peg_._2417) or (706562_._3_._peg_._1196 or 706562_._3_._peg_._2418)

2. Oxalate:CoA ligase (AMP-forming) (rxn01135_c), EC 6.2.1.8
   ATP + CoA + Oxalate <=> PPi + AMP + Oxalyl-CoA  (cytosol)
   Genes: 706562_._3_._peg_._951

3. glycine synthase (rxn00908_c), EC 1.4.4.2, 1.8.1.4, 2.1.2.10
   NAD + Glycine + Tetrahydrofolate <=> NADH + CO2 + NH3 + 5-10-Methylenetetrahydrofolate  (cytosol)
   Genes: 706562_._3_._peg_._1779

4. 4-hydroxy-2-oxoglutarate glyoxylate-lyase (pyruvate-forming) (rxn00328_c), EC 4.1.3.16, 4.1.3.42
   4-Hydroxy-2-oxoglutarate <=> Pyruvate + Glyoxalate  (cytosol)
   Genes: (706562_._3_._peg_._2475 and 706562_._3_._peg_._2475) or 706562_._3_._peg_._2475

5. 2-Phosphoglycolate phosphohydrolase (rxn00980_c), EC 3.1.3.18
   H2O + 2-Phosphoglycolate => Phosphate + Glycolate  (cytosol)
   Genes: 706562_._3_._peg_._1590

6. 1,2-Ethanediol:NAD+ oxidoreductase (rxn01305_c), EC 1.1.1.77
   NAD + 1,2-Ethanediol <=> NADH + H+ + Glycolaldehyde  (cytosol)
   Genes: 706562_._3_._peg_._131

7. hydroxypyruvate carboxy-lyase (glycolaldehyde-forming) (rxn01014_c), EC 4.1.1.40
   H+ + Hydroxypyruvate <=> CO2 + Glycolaldehyde  (cytosol)
   Genes: 706562_._3_._peg_._944

Genes: 706562_._3_._peg_._1197, 706562_._3_._peg_._2417, 706562_._3_._peg_._1196, 706562_._3_._peg_._2418, 706562_._3_._peg_._951, 706562_._3_._peg_._1779, 706562_._3_._peg_._2475, 706562_._3_._peg_._1590, 706562_._3_._peg_._131, 706562_._3_._peg_._944